# Two-component system - Pleomorphomonas sp. SM30
KEGG pathway pleo02020
Organism: Pleomorphomonas sp. SM30 (Prokaryotes > Bacteria > Alphaproteobacteria > Pleomorphomonas)
The steps and any description are KEGG's general ones. This genome's genes are matched to them by orthology.
Class: Environmental Information Processing > Signal transduction

## Interactions and regulation (reference wiring, genes placed by orthology)
- Key: -> activation, -| inhibition, => induced expression, =| repressed expression, --- binding, -+- dissociation, ..> indirect effect, -/- lost interaction, ... state change.
- Orthophosphate is linked to phoR_2 (relation type not given)
- phoR_2 -> cheY_1/phoB (phosphorylation)
- Potassium cation is linked to envZ_1/envZ_2 (relation type not given)
- envZ_1/envZ_2 -> ompR_1/ompR_2 (phosphorylation)
- mxbD -> uvrY/exaE_1/mxcE (phosphorylation)
- Potassium cation -> kdpD
- kdpD -> mxbM (phosphorylation)
- mxbM => kdpA; kdpB; kdpC
- qseC_1 -> qseB_1 (phosphorylation)
- qseB_1 => OHA_1_00258 [tctA]; OHA_1_00259 [tctB]; OHA_1_00260 [tctC]
- glnD -> glnB
- glnB -> glnL_1
- glnL_1 -> ntrC_2 (phosphorylation)
- ntrC_2 => puuA_2 group (puuA_2, puuA_3, puuA_4, glnA_3, glnA, glnA_2, puuA_1)
- Nitrogen is linked to glnL_1 and walK (relation type not given)
- walK -> ntrC_1 (phosphorylation)
- ntrC_1 => nifA_2
- Hydrogen is linked to the complex of OHA_1_00976 [hupU] + OHA_1_00654 [hupV]/OHA_1_00975 [hupV] (relation type not given)
- the complex of OHA_1_00976 [hupU] + OHA_1_00654 [hupV]/OHA_1_00975 [hupV] -> tmoS
- tmoS -| hupR1 (phosphorylation)
- hupR1 => hoxK; hoxL; hupC
- phoR_1 -> baeR (phosphorylation)
- the complex of cheA + mcp3_3 group (mcp3_3, mcp4_7, tsr, ctpH, mcp2_1, mcp4_2, mcp4, pctC, bdlA_1, mcp2_3, mcp3_1, mcp2_4, mcp3_2, mcp1, pctA_1, mcpS, bdlA_2) + cheW -> cheY_4 group (cheY_4, cheY_3, cheY_2, OHA_1_01391 [cheY]); cheB (phosphorylation)
- cheB -| mcp3_3 group (demethylation)
- cheR2 -> mcp3_3 group (methylation)
- divJ -> pleD_2; divK (phosphorylation)
- divK -> pleC_1/pleC_2
- divK -| OHA_1_00001 [cckA] (indirect effect)
- OHA_1_00001 [cckA] -> OHA_1_02252 [chpT] (phosphorylation)
- OHA_1_02252 [chpT] -| zraR_1 (phosphorylation)
- OHA_1_02252 [chpT] -> ctrA (phosphorylation)
- pleC_1/pleC_2 -> pleD_2 (phosphorylation)
- pleD_2 is linked to 3',5'-Cyclic diGMP (relation type not given)
- Succinate/Fumarate is linked to fixL_1 (relation type not given)
- fixL_1 -> tdiR (phosphorylation)
- tdiR => dctP; OHA_1_03735 [dctQ]; siaT_2
- Oxygen is linked to fixL_2 (relation type not given)
- fixL_2 -> tmoT (phosphorylation)
- tmoT => nifA_2
- cis-11-Methyl-2-dodecenoic acid/12-Methyltetradecanoic acid is linked to rpfC_1 (relation type not given)
- rpfC_1 -> rpfG_2 (phosphorylation)
- rpfC_1 -+- echA8_2
- rpfG_2 ..> rpoN2
- regB -> regA (phosphorylation)
- regA => cycM/OHA_1_03823 [CYC]/OHA_1_01452 [CYC]; nifA_2; petA; fbcH_1; fbcH_2; OHA_1_03793 [ccoN]; OHA_1_03794 [ccoO]; OHA_1_03795 [ccoQ]; fixP; cydA; cydB_2/appB; cydX

## Genes
- phoR_2 (OHA_1_02987): alkaline phosphatase synthesis sensor protein PhoR [K07636; EC 2.7.13.3]
- cheY_1 (OHA_1_00290): chemotaxis protein CheY [K07657]
- phoB (OHA_1_01408): phosphate regulon transcriptional regulatory protein PhoB [K07657]
- phoD (OHA_1_02604): alkaline phosphatase D precursor [K01113; EC 3.1.3.1]
- OHA_1_02988: PBP superfamily domain protein [K02040]
- pstS (OHA_1_01403): phosphate-binding protein PstS precursor [K02040]
- envZ_1 (OHA_1_02159): osmolarity sensor protein EnvZ [K07638; EC 2.7.13.3]
- envZ_2 (OHA_1_02205): osmolarity sensor protein EnvZ [K07638; EC 2.7.13.3]
- ompR_1 (OHA_1_02158): transcriptional regulatory protein OmpR [K07659]
- ompR_2 (OHA_1_02204): transcriptional regulatory protein OmpR [K07659]
- htrA (OHA_1_02582): putative serine protease HtrA [K04771; EC 3.4.21.107]
- degP1_1 (OHA_1_01617): putative periplasmic serine endoprotease DegP-like precursor [K04771; EC 3.4.21.107]
- degP1_2 (OHA_1_04172): putative periplasmic serine endoprotease DegP-like precursor [K04771; EC 3.4.21.107]
- flaB (OHA_1_04400): flagellin B [K02406]
- fliC_1 (OHA_1_04401): flagellin [K02406]
- fliC_2 (OHA_1_04402): flagellin [K02406]
- pomA_1 (OHA_1_01195): chemotaxis protein PomA [K02556]
- pomA_2 (OHA_1_01662): chemotaxis protein PomA [K02556]
- kdpD (OHA_1_01574): sensor protein KdpD [K07646; EC 2.7.13.3]
- mxbM (OHA_1_01573): response regulator receiver protein, MxbM [K07667]
- kdpA (OHA_1_01577): potassium-transporting ATPase A chain [K01546]
- kdpB (OHA_1_01576): potassium-transporting ATPase B chain [K01547; EC 7.2.2.6]
- kdpC (OHA_1_01575): potassium-transporting ATPase C chain [K01548]
- qseC_1 (OHA_1_00263): sensor protein QseC [K07649; EC 2.7.13.3]
- qseB_1 (OHA_1_00264): transcriptional regulatory protein QseB [K07774]
- OHA_1_00258: tripartite tricarboxylate transporter TctA family protein [K07793]
- OHA_1_00259: tripartite tricarboxylate transporter TctB family protein [K07794]
- OHA_1_00260: tripartite tricarboxylate transporter family receptor [K07795]
- ctaA (OHA_1_01073): heme A synthase [K02259; EC 1.17.99.9]
- dnaA (OHA_1_03267): chromosomal replication initiator protein DnaA [K02313]
- mprF (OHA_1_01224): phosphatidylglycerol lysyltransferase [K14205; EC 2.3.2.3]
- phoR_1 (OHA_1_01868): alkaline phosphatase synthesis sensor protein PhoR [K14980; EC 2.7.13.3]
- baeR (OHA_1_01867): transcriptional regulatory protein BaeR [K14981]
- mcl2_2 (OHA_1_02963): (3S)-malyl-CoA thioesterase [K01644; EC 4.1.3.34]
- OHA_1_01033: ATP:dephospho-CoA triphosphoribosyl transferase [K05966; EC 2.4.2.52]
- comP (OHA_1_02853): sensor histidine kinase ComP [K07675; EC 2.7.13.3]
- liaS_1 (OHA_1_02119): sensor histidine kinase LiaS [K07675; EC 2.7.13.3]
- liaS_3 (OHA_1_04071): sensor histidine kinase LiaS [K07675; EC 2.7.13.3]
- mxcQ (OHA_1_03537): signal transduction histidine kinase, MxcQ [K07675; EC 2.7.13.3]
- mxbD (OHA_1_03118): signal transduction histidine kinase, MxbD [K07678; EC 2.7.13.3]
- uvrY (OHA_1_02854): response regulator UvrY [K07689]
- exaE_1 (OHA_1_02120): transcriptional activator protein ExaE [K07689]
- mxcE (OHA_1_04070): response regulator receiver protein MxcE2 [K07689]
- mxcE (OHA_1_03538): response regulator receiver protein, MxcE [K07689]
- des (OHA_1_02879): fatty acid desaturase [K10255; EC 1.14.19.23, 1.14.19.45]
- OHA_1_02785: Flp/Fap pilin component [K02651]
- OHA_1_02783: SAF domain protein [K02279]
- outD (OHA_1_02782): type II secretion system protein D precursor [K02280]
- minD_1 (OHA_1_02780): septum site-determining protein MinD [K02282]
- OHA_1_02779: putative conjugal transfer protein/MT3759 [K02283; EC 7.4.2.8]
- OHA_1_02778: bacterial type II secretion system protein F domain protein [K12510]
- OHA_1_02777: bacterial type II secretion system protein F domain protein [K12511]
- glnD (OHA_1_02495): bifunctional uridylyltransferase/uridylyl-removing enzyme [K00990; EC 2.7.7.59]
- glnB (OHA_1_00391): nitrogen regulatory protein P-II 1 [K04751]
- glnL_1 (OHA_1_00770): nitrogen regulation protein NR(II) [K07708; EC 2.7.13.3]
- ntrC_2 (OHA_1_00771): nitrogen assimilation regulatory protein [K07712]
- puuA_2 (OHA_1_03944): gamma-glutamylputrescine synthetase PuuA [K01915; EC 6.3.1.2]
- puuA_3 (OHA_1_03946): gamma-glutamylputrescine synthetase PuuA [K01915; EC 6.3.1.2]
- puuA_4 (OHA_1_04388): gamma-glutamylputrescine synthetase PuuA [K01915; EC 6.3.1.2]
- glnA_3 (OHA_1_02013): putative glutamine synthetase 2 [K01915; EC 6.3.1.2]
- glnA (OHA_1_00390): glutamine synthetase [K01915; EC 6.3.1.2]
- glnA_2 (OHA_1_01315): glutamine synthetase [K01915; EC 6.3.1.2]
- puuA_1 (OHA_1_02981): gamma-glutamylputrescine synthetase PuuA [K01915; EC 6.3.1.2]
- walK (OHA_1_00751): sensor protein kinase WalK [K13598; EC 2.7.13.3]
- ntrC_1 (OHA_1_00752): nitrogen assimilation regulatory protein [K13599]
- nifA_2 (OHA_1_01530): Nif-specific regulatory protein [K02584]
- fadA (OHA_1_02279): putative acyltransferase [K00626; EC 2.3.1.9]
- phaA (OHA_1_02766): acetyl-CoA acetyltransferase [K00626; EC 2.3.1.9]
- rpoN2 (OHA_1_03307): RNA polymerase sigma-54 factor 2 [K03092]
- OHA_1_00976: periplasmic [NiFeSe] hydrogenase small subunit precursor [K23548; EC 1.12.99.6]
- OHA_1_00654: hypothetical protein [K23549; EC 1.12.99.6]
- OHA_1_00975: periplasmic [NiFeSe] hydrogenase large subunit [K23549; EC 1.12.99.6]
- tmoS (OHA_1_00662): sensor histidine kinase TmoS [K19661; EC 2.7.13.3]
- hupR1 (OHA_1_00661): hydrogenase transcriptional regulatory protein hupR1 [K19641]
- hoxK (OHA_1_00644): uptake hydrogenase small subunit precursor [K06282; EC 1.12.99.6]
- hoxL (OHA_1_00645): uptake hydrogenase large subunit [K06281; EC 1.12.99.6]
- hupC (OHA_1_00646): putative Ni/Fe-hydrogenase B-type cytochrome subunit [K03620]
- cheR2 (OHA_1_02257): chemotaxis protein methyltransferase Cher2 [K00575; EC 2.1.1.80]
- mcp3_3 (OHA_1_03825): methyl-accepting chemotaxis protein 3 [K03406]
- mcp4_7 (OHA_1_03830): methyl-accepting chemotaxis protein 4 [K03406]
- tsr (OHA_1_00712): methyl-accepting chemotaxis protein I [K03406]
- ctpH (OHA_1_03201): methyl-accepting chemotaxis protein CtpH [K03406]
- mcp2_1 (OHA_1_01589): methyl-accepting chemotaxis protein 2 [K03406]
- mcp4_2 (OHA_1_01590): methyl-accepting chemotaxis protein 4 [K03406]
- mcp4 (OHA_2_00023): methyl-accepting chemotaxis protein 4 [K03406]
- pctC (OHA_2_00024): methyl-accepting chemotaxis protein PctC [K03406]
- bdlA_1 (OHA_1_00861): biofilm dispersion protein BdlA [K03406]
- mcp2_3 (OHA_1_02660): methyl-accepting chemotaxis protein 2 [K03406]
- mcp3_1 (OHA_1_02771): methyl-accepting chemotaxis protein 3 [K03406]
- mcp2_4 (OHA_1_03590): methyl-accepting chemotaxis protein 2 [K03406]
- mcp3_2 (OHA_1_03657): methyl-accepting chemotaxis protein 3 [K03406]
- mcp1 (OHA_1_02021): methyl-accepting chemotaxis protein 1 [K03406]
- pctA_1 (OHA_1_00384): methyl-accepting chemotaxis protein PctA [K03406]
- mcpS (OHA_1_00396): methyl-accepting chemotaxis protein McpS [K03406]
- bdlA_2 (OHA_1_01250): biofilm dispersion protein BdlA [K03406]
- pctC (OHA_1_02069): methyl-accepting chemotaxis protein PctC [K03406]
- cheW (OHA_1_02254): chemotaxis protein CheW [K03408]
- cheA (OHA_1_02253): chemotaxis protein CheA [K03407; EC 2.7.13.3]
- cheY_4 (OHA_1_03809): chemotaxis protein CheY [K03413]
- OHA_1_01391: hypothetical protein [K03413]
- cheY_3 (OHA_1_02255): chemotaxis protein CheY [K03413]
- cheY_2 (OHA_1_01876): chemotaxis protein CheY [K03413]
- cheB (OHA_1_02256): chemotaxis response regulator protein-glutamate methylesterase [K03412; EC 3.1.1.61, 3.5.1.44]
- pleC_1 (OHA_1_01446): non-motile and phage-resistance protein [K07716; EC 2.7.13.3]
- pleC_2 (OHA_1_01611): non-motile and phage-resistance protein [K07716; EC 2.7.13.3]
- pleD_2 (OHA_1_00566): response regulator PleD [K02488; EC 2.7.7.65]
- divJ (OHA_1_01677): histidine protein kinase DivJ [K11357; EC 2.7.13.3]
- divK (OHA_1_00565): polar-differentiation response regulator DivK [K11443]
- OHA_1_00001: blue-light-activated protein [K13587; EC 2.7.13.3]
- OHA_1_02252: hypothetical protein [K13588]
- ctrA (OHA_1_02233): cell cycle response regulator CtrA [K13584]
- zraR_1 (OHA_1_03521): transcriptional regulatory protein ZraR [K13589]
- fixL_1 (OHA_1_03737): sensor protein FixL [K11711; EC 2.7.13.3]
- tdiR (OHA_1_03738): transcriptional regulatory protein TdiR [K11712]
- dctP (OHA_1_03736): C4-dicarboxylate-binding periplasmic protein precursor [K11688]
- OHA_1_03735: 2,3-diketo-L-gulonate TRAP transporter small permease protein YiaM [K11689]
- siaT_2 (OHA_1_03734): sialic acid TRAP transporter permease protein SiaT [K11690]
- fixL_2 (OHA_1_03786): sensor protein FixL [K14986; EC 2.7.13.3]
- tmoT (OHA_1_03787): response regulator protein TmoT [K14987]
- glnG (OHA_1_02107): nitrogen regulation protein NR(I) [K10943]
- rpfC_1 (OHA_1_02086): sensory/regulatory protein RpfC [K10715; EC 2.7.13.3]
- rpfG_2 (OHA_1_02922): cyclic di-GMP phosphodiesterase response regulator RpfG [K13815]
- crp_3 (OHA_1_02936): cAMP-activated global transcriptional regulator CRP [K10914]
- crp_2 (OHA_1_01040): cAMP receptor protein [K10914]
- echA8_2 (OHA_1_02083): putative enoyl-CoA hydratase echA8 [K13816]
- regB (OHA_1_03203): sensor histidine kinase RegB [K15011; EC 2.7.13.3]
- regA (OHA_1_03204): photosynthetic apparatus regulatory protein RegA [K15012]
- petA (OHA_1_04120): ubiquinol-cytochrome c reductase iron-sulfur subunit [K00411; EC 7.1.1.8]
- fbcH_1 (OHA_1_04121): cytochrome b/c1 [K00412]
- fbcH_2 (OHA_1_04122): cytochrome b/c1 [K00413]
- OHA_1_03823: cytochrome c2 precursor [K08738]
- OHA_1_01452: cytochrome c2 [K08738]
- cycM (OHA_1_02294): cytochrome c-552 [K08738]
- OHA_1_03793: hypothetical protein [K00404; EC 7.1.1.9]
- OHA_1_03794: cytochrome c oxidase, mono-heme subunit/FixO [K00405]
- OHA_1_03795: Cbb3-type cytochrome oxidase component FixQ [K00407]
- fixP (OHA_1_03796): Cbb3-type cytochrome c oxidase subunit FixP [K00406]
- cydA (OHA_1_02417): cytochrome bd-I ubiquinol oxidase subunit 1 [K00425; EC 7.1.1.7]
- cydA (OHA_1_01782): cytochrome d ubiquinol oxidase subunit I [K00425; EC 7.1.1.7]
- cydB_2 (OHA_1_02418): cytochrome bd-I ubiquinol oxidase subunit 2 [K00426; EC 7.1.1.7]
- appB (OHA_1_01781): ubiquinol oxidase subunit II [K00426; EC 7.1.1.7]
- cydX (OHA_1_02419): cytochrome bd ubiquinol oxidase subunit X [K00424; EC 7.1.1.7]
- bepC (OHA_1_00704): outer membrane efflux protein BepC precursor [K12340]
- OHA_1_03374: polysaccharide biosynthesis/export protein [K01991]
- OHA_1_01077: polysaccharide biosynthesis/export protein [K01991]
- kpsD (OHA_1_02509): polysialic acid transport protein KpsD precursor [K01991]
- OHA_1_01076: tyrosine kinase [K16692; EC 2.7.10.3]
- wbpI (OHA_1_02513): UDP-2,3-diacetamido-2,3-dideoxy-D-glucuronate 2-epimerase [K01791; EC 5.1.3.14]
- cel-3_1 (OHA_1_00670): endoglucanase 3 precursor [K01179; EC 3.2.1.4]
- cel-3_2 (OHA_1_01604): endoglucanase 3 precursor [K01179; EC 3.2.1.4]
- arcB (OHA_1_02487): aerobic respiration control sensor protein ArcB [K20975; EC 2.7.13.3]
